# Homologous recombination - Bifidobacterium choerinum
KEGG pathway bcho03440
Organism: Bifidobacterium choerinum (Prokaryotes > Bacteria > Actinomycetota > Bifidobacterium)
The steps and any description are KEGG's general ones. This genome's genes are matched to them by orthology.
Class: Genetic Information Processing > Replication and repair

Genes
* BcFMB_01650: single-stranded DNA-binding protein [K03111]
* BcFMB_05055: hypothetical protein [K03111]
* BcFMB_02450: DNA recombination protein RecF [K03629]
* BcFMB_00360: DNA repair protein RecO [K03584]
* BcFMB_03395: recombination protein RecR [K06187]
* BcFMB_08565: recombinase RecA [K03553]
* BcFMB_07295: Holliday junction DNA helicase RuvA [K03550]
* BcFMB_07300: Holliday junction DNA helicase RuvB [K03551; EC 5.6.2.4]
* BcFMB_07290: crossover junction endodeoxyribonuclease RuvC [K01159; EC 3.1.21.10]
* BcFMB_03635: ATP-dependent DNA helicase RecG [K03655; EC 5.6.2.4]
* BcFMB_00265: DNA polymerase III subunit alpha [K02337; EC 2.7.7.7]
* BcFMB_02445: DNA polymerase III subunit beta [K02338; EC 2.7.7.7]
* BcFMB_03390: DNA polymerase III, subunit gamma and tau [K02343; EC 2.7.7.7]
* BcFMB_06155: DNA polymerase III subunit delta [K02340; EC 2.7.7.7]
* BcFMB_03465: DNA polymerase III subunit delta' [K02341; EC 2.7.7.7]
* BcFMB_00510: DNA polymerase III subunit epsilon [K02342; EC 2.7.7.7]
* BcFMB_05565: primosome assembly protein PriA [K04066; EC 5.6.2.4]
